A KEGG organism pathway
Organism: Idiomarina abyssalis (Prokaryotes > Bacteria > other Gammaproteobacteria > Idiomarina)
The steps and any description are KEGG's general ones. This genome's genes are matched to them by orthology.
Only part of this genome's gene assignments is listed here.

## Reaction sequence 1
Step 1: 5-Phospho-alpha-D-ribose 1-diphosphate + L-Glutamine => 5-Phosphoribosylamine. 5-Phosphoribosylamine + Diphosphate + L-Glutamate <=> L-Glutamine + 5-Phospho-alpha-D-ribose 1-diphosphate + H2O (R01072, EC 2.4.2.14). Catalysed by amidophosphoribosyltransferase: purF (K5X84_04095).
Step 2: 5-Phosphoribosylamine => 5'-Phosphoribosylglycinamide. ATP + 5-Phosphoribosylamine + Glycine <=> ADP + Orthophosphate + 5'-Phosphoribosylglycinamide (R04144, EC 6.3.4.13). Catalysed by phosphoribosylamine---glycine ligase: purD (K5X84_10870).
Step 3: 5'-Phosphoribosylglycinamide => 5'-Phosphoribosyl-N-formylglycinamide. 10-Formyltetrahydrofolate + 5'-Phosphoribosylglycinamide <=> Tetrahydrofolate + 5'-Phosphoribosyl-N-formylglycinamide (R04325, EC 2.1.2.2). Catalysed by phosphoribosylglycinamide formyltransferase 1: purN (K5X84_07730).
Step 4: 5'-Phosphoribosyl-N-formylglycinamide => 2-(Formamido)-N1-(5'-phosphoribosyl)acetamidine. ATP + 5'-Phosphoribosyl-N-formylglycinamide + L-Glutamine + H2O <=> ADP + Orthophosphate + 2-(Formamido)-N1-(5'-phosphoribosyl)acetamidine + L-Glutamate (R04463, EC 6.3.5.3). Catalysed by phosphoribosylformylglycinamidine synthase: purL (K5X84_02715).
Step 5: 2-(Formamido)-N1-(5'-phosphoribosyl)acetamidine => Aminoimidazole ribotide. ATP + 2-(Formamido)-N1-(5'-phosphoribosyl)acetamidine <=> ADP + Orthophosphate + Aminoimidazole ribotide (R04208, EC 6.3.3.1). Catalysed by phosphoribosylformylglycinamidine cyclo-ligase: purM (K5X84_07725).
Step 6: Aminoimidazole ribotide => 5-Carboxyamino-1-(5-phospho-D-ribosyl)imidazole. ATP + Aminoimidazole ribotide + HCO3- <=> ADP + Orthophosphate + 5-Carboxyamino-1-(5-phospho-D-ribosyl)imidazole (R07404, EC 6.3.4.18). Catalysed by 5-(carboxyamino)imidazole ribonucleotide synthase: K5X84_00180.
Step 7: 5-Carboxyamino-1-(5-phospho-D-ribosyl)imidazole <=> 1-(5-Phospho-D-ribosyl)-5-amino-4-imidazolecarboxylate (R07405, EC 5.4.99.18). Catalysed by 5-(carboxyamino)imidazole ribonucleotide mutase: purE (K5X84_00175).
Step 8: 1-(5-Phospho-D-ribosyl)-5-amino-4-imidazolecarboxylate <=> 1-(5'-Phosphoribosyl)-5-amino-4-(N-succinocarboxamide)-imidazole. ATP + 1-(5-Phospho-D-ribosyl)-5-amino-4-imidazolecarboxylate + L-Aspartate <=> ADP + Orthophosphate + 1-(5'-Phosphoribosyl)-5-amino-4-(N-succinocarboxamide)-imidazole (R04591, EC 6.3.2.6). Catalysed by phosphoribosylaminoimidazole-succinocarboxamide synthase: K5X84_05390.
Step 9: 1-(5'-Phosphoribosyl)-5-amino-4-(N-succinocarboxamide)-imidazole <=> 1-(5'-Phosphoribosyl)-5-amino-4-imidazolecarboxamide. 1-(5'-Phosphoribosyl)-5-amino-4-(N-succinocarboxamide)-imidazole <=> Fumarate + 1-(5'-Phosphoribosyl)-5-amino-4-imidazolecarboxamide (R04559, EC 4.3.2.2). Catalysed by adenylosuccinate lyase: purB (K5X84_06150).
Step 10: 1-(5'-Phosphoribosyl)-5-amino-4-imidazolecarboxamide => 1-(5'-Phosphoribosyl)-5-formamido-4-imidazolecarboxamide. 10-Formyltetrahydrofolate + 1-(5'-Phosphoribosyl)-5-amino-4-imidazolecarboxamide <=> Tetrahydrofolate + 1-(5'-Phosphoribosyl)-5-formamido-4-imidazolecarboxamide (R04560, EC 2.1.2.3). Catalysed by phosphoribosylaminoimidazolecarboxamide formyltransferase / IMP cyclohydrolase: purH (K5X84_10860).
Step 11: 1-(5'-Phosphoribosyl)-5-formamido-4-imidazolecarboxamide <=> IMP. IMP + H2O <=> 1-(5'-Phosphoribosyl)-5-formamido-4-imidazolecarboxamide (R01127, EC 3.5.4.10). Catalysed by phosphoribosylaminoimidazolecarboxamide formyltransferase / IMP cyclohydrolase: purH.

## Reaction sequence 2
Step 1: IMP => Xanthosine 5'-phosphate. IMP + NAD+ + H2O <=> Xanthosine 5'-phosphate + NADH + H+ (R01130, EC 1.1.1.205). Catalysed by IMP dehydrogenase: guaB (K5X84_02650).
Step 2: Xanthosine 5'-phosphate => GMP. ATP + Xanthosine 5'-phosphate + Ammonia <=> AMP + Diphosphate + GMP (R01230, EC 6.3.5.2). Catalysed by GMP synthase (glutamine-hydrolysing): guaA (K5X84_02655). Alternatively: ATP + Xanthosine 5'-phosphate + L-Glutamine + H2O <=> AMP + Diphosphate + GMP + L-Glutamate (R01231, EC 6.3.5.2). Catalysed by GMP synthase (glutamine-hydrolysing): guaA.
Step 3: GMP <=> GDP. ATP + GMP <=> ADP + GDP (R00332, EC 2.7.4.8). Catalysed by guanylate kinase: gmk (K5X84_11320).
Step 4: GDP <=> GTP. ATP + GDP <=> ADP + GTP (R00330, EC 2.7.4.6). Catalysed by nucleoside-diphosphate kinase: ndk (K5X84_09695).

## Reaction sequence 3
Step 1: IMP => N6-(1,2-Dicarboxyethyl)-AMP. GTP + IMP + L-Aspartate <=> GDP + Orthophosphate + N6-(1,2-Dicarboxyethyl)-AMP (R01135, EC 6.3.4.4). Catalysed by adenylosuccinate synthase: K5X84_01520.
Step 2: N6-(1,2-Dicarboxyethyl)-AMP => AMP. N6-(1,2-Dicarboxyethyl)-AMP <=> Fumarate + AMP (R01083, EC 4.3.2.2). Catalysed by adenylosuccinate lyase: purB.
Step 3: AMP <=> ADP. ATP + AMP <=> 2 ADP (R00127, EC 2.7.4.3). Catalysed by adenylate kinase: adk (K5X84_08700).
Step 4: ADP <=> ATP. ATP + NDP <=> ADP + Nucleoside triphosphate (R00331, EC 2.7.4.6). Catalysed by nucleoside-diphosphate kinase: ndk.

## Reaction sequence 4
Step 1: ADP => dADP. dADP + Thioredoxin disulfide + H2O <=> Thioredoxin + ADP (R02017, EC 1.17.4.1). Catalysed by ribonucleoside-diphosphate reductase alpha chain: nrdA (K5X84_05895); ribonucleoside-diphosphate reductase beta chain: nrdB (K5X84_05890).
Step 2: dADP <=> dATP. ATP + dADP <=> ADP + dATP (R01137, EC 2.7.4.6). Catalysed by nucleoside-diphosphate kinase: ndk.
Step 3: New starting compound: GDP => dGDP. dGDP + Thioredoxin disulfide + H2O <=> GDP + Thioredoxin (R02019, EC 1.17.4.1). Catalysed by ribonucleoside-diphosphate reductase alpha chain: nrdA; ribonucleoside-diphosphate reductase beta chain: nrdB.
Step 4: dGDP <=> dGTP. ATP + dGDP <=> ADP + dGTP (R01857, EC 2.7.4.6). Catalysed by nucleoside-diphosphate kinase: ndk.
Step 5: New starting compound: CDP => dCDP. dCDP + Thioredoxin disulfide + H2O <=> Thioredoxin + CDP (R02024, EC 1.17.4.1). Catalysed by ribonucleoside-diphosphate reductase alpha chain: nrdA; ribonucleoside-diphosphate reductase beta chain: nrdB.
Step 6: dCDP => dCTP. ATP + dCDP <=> ADP + dCTP (R02326, EC 2.7.4.6). Catalysed by nucleoside-diphosphate kinase: ndk.
Step 7: New starting compound: UDP => dUDP. dUDP + Thioredoxin disulfide + H2O <=> Thioredoxin + UDP (R02018, EC 1.17.4.1). Catalysed by ribonucleoside-diphosphate reductase alpha chain: nrdA; ribonucleoside-diphosphate reductase beta chain: nrdB.
Step 8: dUDP => dUTP. ATP + dUDP <=> ADP + dUTP (R02331, EC 2.7.4.6). Catalysed by nucleoside-diphosphate kinase: ndk.

## Reaction sequence 5 (genes listed for only part of it)
Step 1: AMP => IMP. Reaction R00181.
Step 2: IMP => Inosine. IMP + H2O <=> Inosine + Orthophosphate (R01126, EC 3.1.3.5). Catalysed by 5'/3'-nucleotidase: surE (K5X84_06985); 5'-nucleotidase / UDP-sugar diphosphatase: K5X84_07755.
Step 3: From the substrate of step 1: AMP => Adenosine. AMP + H2O <=> Adenosine + Orthophosphate (R00183, EC 3.1.3.5). Catalysed by 5'/3'-nucleotidase: surE; 5'-nucleotidase / UDP-sugar diphosphatase: K5X84_07755.
Step 4: Adenosine => Inosine. Adenosine + H2O <=> Inosine + Ammonia (R01560, EC 3.5.4.4). Catalysed by adenosine deaminase: K5X84_01650; purine-nucleoside/S-methyl-5'-thioadenosine phosphorylase / adenosine deaminase: pgeF (K5X84_03095).
Step 5: Inosine <=> Hypoxanthine. Inosine + Orthophosphate <=> Hypoxanthine + alpha-D-Ribose 1-phosphate (R01863, EC 2.4.2.1). Catalysed by purine-nucleoside phosphorylase: deoD (K5X84_00670); purine-nucleoside/S-methyl-5'-thioadenosine phosphorylase / adenosine deaminase: pgeF.
Step 6: Hypoxanthine => Xanthine. Reaction R01768 or R01769.
Step 7: Xanthine => Urate. Reaction R02103 or R02107.

## Reaction sequence 6 (genes listed for only part of it)
Step 1: GMP => Guanosine. GMP + H2O <=> Guanosine + Orthophosphate (R01227, EC 3.1.3.5). Catalysed by 5'/3'-nucleotidase: surE; 5'-nucleotidase / UDP-sugar diphosphatase: K5X84_07755.
Step 2: Guanosine <=> Guanine. Guanosine + Orthophosphate <=> Guanine + alpha-D-Ribose 1-phosphate (R02147, EC 2.4.2.1). Catalysed by purine-nucleoside phosphorylase: deoD; purine-nucleoside/S-methyl-5'-thioadenosine phosphorylase / adenosine deaminase: pgeF.
Step 3: Guanine => Xanthine. Reaction R01676.
Step 4: Xanthine => Urate. Reaction R02103 or R02107.

## Further reactions
  D-Ribose 5-phosphate => 5-Phospho-alpha-D-ribose 1-diphosphate. ATP + D-Ribose 5-phosphate <=> AMP + 5-Phospho-alpha-D-ribose 1-diphosphate (R01049, EC 2.7.6.1). Catalysed by ribose-phosphate pyrophosphokinase: K5X84_04565.
  1-(5'-Phosphoribosyl)-5-amino-4-imidazolecarboxamide <=> 5-Amino-4-imidazolecarboxyamide. 1-(5'-Phosphoribosyl)-5-amino-4-imidazolecarboxamide + Diphosphate <=> 5-Amino-4-imidazolecarboxyamide + 5-Phospho-alpha-D-ribose 1-diphosphate (R04378, EC 2.4.2.7). Catalysed by adenine phosphoribosyltransferase: K5X84_08725.
  AMP => Adenine. AMP + H2O <=> Adenine + D-Ribose 5-phosphate (R00182, EC 3.2.2.4). Catalysed by pyrimidine/purine-5'-nucleotide nucleosidase: ppnN (K5X84_07475).
  Adenine <=> Deoxyadenosine. Deoxyadenosine + Orthophosphate <=> Adenine + 2-Deoxy-D-ribose 1-phosphate (R02557, EC 2.4.2.1). Catalysed by purine-nucleoside phosphorylase: deoD.
  dAMP <=> dADP. ATP + dAMP <=> ADP + dADP (R01547, EC 2.7.4.3). Catalysed by adenylate kinase: adk.
  dAMP <=> Deoxyadenosine. dAMP + H2O <=> Deoxyadenosine + Orthophosphate (R02088, EC 3.1.3.5). Catalysed by 5'/3'-nucleotidase: surE; 5'-nucleotidase / UDP-sugar diphosphatase: K5X84_07755.
  Deoxyadenosine => Deoxyinosine. Deoxyadenosine + H2O <=> Deoxyinosine + Ammonia (R02556, EC 3.5.4.4). Catalysed by adenosine deaminase: K5X84_01650.
  Deoxyinosine <=> Hypoxanthine. Deoxyinosine + Orthophosphate <=> Hypoxanthine + 2-Deoxy-D-ribose 1-phosphate (R02748, EC 2.4.2.1). Catalysed by purine-nucleoside phosphorylase: deoD.
  AMP <=> Adenine. AMP + Diphosphate <=> Adenine + 5-Phospho-alpha-D-ribose 1-diphosphate (R00190, EC 2.4.2.7). Catalysed by adenine phosphoribosyltransferase: K5X84_08725.
  Adenosine <=> Adenine. Adenosine + Orthophosphate <=> Adenine + alpha-D-Ribose 1-phosphate (R01561, EC 2.4.2.1). Catalysed by purine-nucleoside phosphorylase: deoD; purine-nucleoside/S-methyl-5'-thioadenosine phosphorylase / adenosine deaminase: pgeF.
  Xanthine => Xanthosine 5'-phosphate. Xanthosine 5'-phosphate + Diphosphate <=> Xanthine + 5-Phospho-alpha-D-ribose 1-diphosphate (R02142, EC 2.4.2.22). Catalysed by xanthine phosphoribosyltransferase: gpt (K5X84_07625).
  Xanthosine 5'-phosphate => Xanthosine. Xanthosine 5'-phosphate + H2O <=> Xanthosine + Orthophosphate (R02719, EC 3.1.3.5). Catalysed by 5'/3'-nucleotidase: surE; 5'-nucleotidase / UDP-sugar diphosphatase: K5X84_07755.
  Xanthosine <=> Xanthine. Xanthosine + Orthophosphate <=> Xanthine + alpha-D-Ribose 1-phosphate (R02297, EC 2.4.2.1). Catalysed by purine-nucleoside phosphorylase: deoD.
  P1,P4-Bis(5'-adenosyl)tetraphosphate => ADP. P1,P4-Bis(5'-adenosyl)tetraphosphate + H2O <=> 2 ADP (R00125, EC 3.6.1.41). Catalysed by bis(5'-nucleosyl)-tetraphosphatase (symmetrical): K5X84_10555.
  ATP => AMP. ATP + H2O <=> AMP + Diphosphate (R00087, EC 3.6.1.9). Catalysed by nucleoside triphosphate diphosphatase: mazG (K5X84_07185).
  ATP => dATP. ATP + Formate <=> dATP + CO2 + H2O (R11634, EC 1.1.98.6). Catalysed by ribonucleoside-triphosphate reductase (formate): nrdD (K5X84_00825).
  Guanine => GMP. GMP + Diphosphate <=> Guanine + 5-Phospho-alpha-D-ribose 1-diphosphate (R01229, EC 2.4.2.22). Catalysed by xanthine phosphoribosyltransferase: gpt.
  dGTP => dGMP. dGTP + H2O <=> dGMP + Diphosphate (R01855, EC 3.6.1.-). Catalysed by XTP/dITP diphosphohydrolase: rdgB (K5X84_09405).
  dGMP <=> Deoxyguanosine. dGMP + H2O <=> Deoxyguanosine + Orthophosphate (R01968, EC 3.1.3.5). Catalysed by 5'/3'-nucleotidase: surE; 5'-nucleotidase / UDP-sugar diphosphatase: K5X84_07755.
  dGMP <=> dGDP. ATP + dGMP <=> ADP + dGDP (R02090, EC 2.7.4.8). Catalysed by guanylate kinase: gmk.
  N6-Succino-2-amino-2'-deoxyadenylate => dZMP. N6-Succino-2-amino-2'-deoxyadenylate <=> dZMP + Fumarate (R12851, EC 4.3.2.2). Catalysed by adenylosuccinate lyase: purB.
  dZMP => dZDP. dZMP + ATP <=> dZDP + ADP (R12852, EC 2.7.4.8). Catalysed by guanylate kinase: gmk.
  dZDP => dZTP. dZDP + ATP <=> dZTP + ADP (R12853, EC 2.7.4.6). Catalysed by nucleoside-diphosphate kinase: ndk.
  Deoxyguanosine <=> Guanine. Deoxyguanosine + Orthophosphate <=> Guanine + 2-Deoxy-D-ribose 1-phosphate (R01969, EC 2.4.2.1). Catalysed by purine-nucleoside phosphorylase: deoD.
  dGTP => Deoxyguanosine. dGTP + H2O <=> Deoxyguanosine + Triphosphate (R01856, EC 3.1.5.1). Catalysed by dGTPase: K5X84_06945, K5X84_12000.
  GTP => GMP. GTP + H2O <=> GMP + Diphosphate (R00426, EC 3.6.1.9). Catalysed by nucleoside triphosphate diphosphatase: mazG.
  GTP => Guanosine 3'-diphosphate 5'-triphosphate. ATP + GTP <=> AMP + Guanosine 3'-diphosphate 5'-triphosphate (R00429, EC 2.7.6.5). Catalysed by GTP pyrophosphokinase: relA (K5X84_07190); GTP diphosphokinase / guanosine-3',5'-bis(diphosphate) 3'-diphosphatase: spoT (K5X84_11310).
  Guanosine 3'-diphosphate 5'-triphosphate <=> Guanosine 3',5'-bis(diphosphate). Guanosine 3'-diphosphate 5'-triphosphate + H2O <=> Guanosine 3',5'-bis(diphosphate) + Orthophosphate (R03409, EC 3.6.1.11, 3.6.1.40). Catalysed by exopolyphosphatase / guanosine-5'-triphosphate,3'-diphosphate pyrophosphatase: K5X84_11230.
  Guanosine 3',5'-bis(diphosphate) <=> GDP. Guanosine 3',5'-bis(diphosphate) + H2O <=> GDP + Diphosphate (R00336, EC 3.1.7.2). Catalysed by GTP diphosphokinase / guanosine-3',5'-bis(diphosphate) 3'-diphosphatase: spoT.
  GTP => dGTP. GTP + Formate <=> dGTP + CO2 + H2O (R11633, EC 1.1.98.6). Catalysed by ribonucleoside-triphosphate reductase (formate): nrdD.
  IDP <=> ITP. ATP + IDP <=> ADP + ITP (R00722, EC 2.7.4.6). Catalysed by nucleoside-diphosphate kinase: ndk.
  ITP => IMP. ITP + H2O <=> IMP + Diphosphate (R00720, EC 3.6.1.66). Catalysed by XTP/dITP diphosphohydrolase: rdgB; nucleoside triphosphate diphosphatase: mazG.
  ADP-ribose => D-Ribose 5-phosphate. ADP-ribose + H2O <=> AMP + D-Ribose 5-phosphate (R01054, EC 3.6.1.13, 3.6.1.-). Catalysed by ADP-ribose diphosphatase: K5X84_09290; ADP compounds hydrolase: nudE (K5X84_01450).
  alpha-D-Ribose 1-phosphate <=> D-Ribose 5-phosphate (R01057, EC 5.4.2.2, 5.4.2.7). Catalysed by phosphoglucomutase: pgm (K5X84_05325); phosphopentomutase: K5X84_08880.
  XTP => Xanthosine 5'-phosphate. XTP + H2O <=> Xanthosine 5'-phosphate + Diphosphate (R02720, EC 3.6.1.66). Catalysed by XTP/dITP diphosphohydrolase: rdgB.
  dIDP <=> dITP. ATP + dIDP <=> ADP + dITP (R03530, EC 2.7.4.6). Catalysed by nucleoside-diphosphate kinase: ndk.
  dITP => 2'-Deoxyinosine 5'-phosphate. dITP + H2O <=> 2'-Deoxyinosine 5'-phosphate + Diphosphate (R03531, EC 3.6.1.66). Catalysed by XTP/dITP diphosphohydrolase: rdgB.
  3'-AMP => Adenosine. 3'-AMP + H2O <=> Adenosine + Orthophosphate (R01562, EC 3.1.3.6). Catalysed by 5'/3'-nucleotidase: surE.
  Guanosine 3'-phosphate => Guanosine. Guanosine 3'-phosphate + H2O <=> Guanosine + Orthophosphate (R02148, EC 3.1.3.6). Catalysed by 5'/3'-nucleotidase: surE.
  Sulfate => Adenylyl sulfate. ATP + Sulfate <=> Diphosphate + Adenylyl sulfate (R00529, EC 2.7.7.4). Catalysed by sulfate adenylyltransferase subunit 1: cysN (K5X84_02610); sulfate adenylyltransferase subunit 2: cysD (K5X84_02605).
  Adenylyl sulfate => 3'-Phosphoadenylyl sulfate. ATP + Adenylyl sulfate <=> ADP + 3'-Phosphoadenylyl sulfate (R00509, EC 2.7.1.25). Catalysed by adenylylsulfate kinase: cysC (K5X84_02625).

The pathway described above: Purine metabolism - Idiomarina abyssalis
KEGG pathway iab00230
Class: Metabolism > Nucleotide metabolism

## Modules complete in this genome
  De novo purine biosynthesis, PRPP + glutamine => IMP (M00048)
  Adenine ribonucleotide biosynthesis, IMP => ADP,ATP (M00049)
  Guanine ribonucleotide biosynthesis, IMP => GDP,GTP (M00050)
  Deoxyribonucleotide biosynthesis, ADP/GDP/CDP/UDP => dATP/dGTP/dCTP/dUTP (M00053)
  PRPP biosynthesis, ribose-5P => PRPP (M00005)
